MyD88 dependent cascade initiated on endosome

Organism: Mus musculus
Source: Reactome R-MMU-975155

Inferred computationally, by protein orthology, from the curated human pathway; names of forms and residue numbers follow that pathway's proteins.

Parent pathway: Toll Like Receptor 7/8 (TLR7/8) Cascade; Toll Like Receptor 9 (TLR9) Cascade
Contains the pathways:
- TRAF6 mediated induction of NFkB and MAP kinases upon TLR7/8 or 9 activation
- TRAF6 mediated IRF7 activation in TLR7/8 or 9 signaling

Evidence (PubMed): 18652679, 16497588, 15276183, 20237413

Members (sub-pathways included) (89): Ager, Alpk1, App, Atf1, Atf2, Casp8, Cd14, Chuk, Creb1, Cul1, Dusp3, Dusp4, Dusp6, Dusp7, Ecsit, Fbxw11, Fos, Hmgb1, Ikbkb, Ikbkg, Irak1, Irak2, Irf7, Jun, Lrrc14, Ly96, Map2k3, Map2k4, Map2k6, Map2k7, Map3k1, Map3k7, Map3k8, Mapk1, Mapk10, Mapk11, Mapk14, Mapk3, Mapk7, Mapk8, Mapk9, Mapkapk2, Mapkapk3, N4bp1, Nfkb1, Nfkb2, Nfkbia, Nfkbib, Nkiras1, Nkiras2, Nlrc5, Nlrx1, Nod1, Nod2, Peli1, Peli2, Peli3, Ppp2ca, Ppp2cb, Ppp2r1a, Ppp2r1b, Ppp2r5d, Rela, Ripk2, Rps27a, Rps6ka1, Rps6ka2, Rps6ka3, Rps6ka5, S100b, Skp1, Tab1, Tab2, Tab3, Ticam1, Ticam2, Tifa, Tlr4, Tnip2, Traf2, Traf6, Uba52, Ubb, Ubc, Ube2n, Ube2v1, Usp14, Usp18, Vrk3